A KEGG organism pathway
Organism: Allostella sp. ATCC 35155 (Prokaryotes > Bacteria > Alphaproteobacteria > Allostella)
The steps and any description are KEGG's general ones. This genome's genes are matched to them by orthology.

[Reaction sequence 1]
1. L-Aspartate => 4-Phospho-L-aspartate. ATP + L-Aspartate <=> ADP + 4-Phospho-L-aspartate (R00480, EC 2.7.2.4). Catalysed by aspartate kinase: STAQ_13100.
2. 4-Phospho-L-aspartate => L-Aspartate 4-semialdehyde. L-Aspartate 4-semialdehyde + Orthophosphate + NADP+ <=> 4-Phospho-L-aspartate + NADPH + H+ (R02291, EC 1.2.1.11). Catalysed by aspartate-semialdehyde dehydrogenase: asd_1 (STAQ_00780), asd_2 (STAQ_05040).
3. L-Aspartate 4-semialdehyde <=> L-Homoserine. L-Homoserine + NAD+ <=> L-Aspartate 4-semialdehyde + NADH + H+ (R01773, EC 1.1.1.3). Catalysed by homoserine dehydrogenase: STAQ_24850. Alternatively: L-Homoserine + NADP+ <=> L-Aspartate 4-semialdehyde + NADPH + H+ (R01775, EC 1.1.1.3). Catalysed by homoserine dehydrogenase: STAQ_24850.
4. L-Homoserine => O-Phospho-L-homoserine. ATP + L-Homoserine <=> ADP + O-Phospho-L-homoserine (R01771, EC 2.7.1.39). Catalysed by homoserine kinase type II: thrB (STAQ_49570).
5. O-Phospho-L-homoserine => L-Threonine. O-Phospho-L-homoserine + H2O <=> L-Threonine + Orthophosphate (R01466, EC 4.2.3.1). Catalysed by threonine synthase: STAQ_42930, STAQ_46770.

[Reaction sequence 2]
1. 3-Phospho-D-glycerate <=> 3-Phosphonooxypyruvate. 3-Phospho-D-glycerate + NAD+ <=> 3-Phosphonooxypyruvate + NADH + H+ (R01513, EC 1.1.1.95). Catalysed by D-3-phosphoglycerate dehydrogenase / 2-oxoglutarate reductase: STAQ_00960, STAQ_12090, STAQ_15070, STAQ_21780, STAQ_22710.
2. 3-Phosphonooxypyruvate <=> O-Phospho-L-serine. O-Phospho-L-serine + 2-Oxoglutarate <=> 3-Phosphonooxypyruvate + L-Glutamate (R04173, EC 2.6.1.52). Catalysed by phosphoserine aminotransferase: STAQ_00970.
3. O-Phospho-L-serine => L-Serine. O-Phospho-L-serine + H2O <=> L-Serine + Orthophosphate (R00582, EC 3.1.3.3). Catalysed by phosphoserine phosphatase: STAQ_28780.

[Reaction sequence 3]
1. Glycine + Lipoylprotein <=> [Protein]-S8-aminomethyldihydrolipoyllysine + CO2 (R03425, EC 1.4.4.2). Catalysed by glycine cleavage system P protein (glycine dehydrogenase) subunit 1: gcvPA (STAQ_49620); glycine cleavage system P protein (glycine dehydrogenase) subunit 2: STAQ_49630.
2. [Protein]-S8-aminomethyldihydrolipoyllysine + Tetrahydrofolate <=> Dihydrolipoylprotein + 5,10-Methylenetetrahydrofolate + Ammonia (R04125, EC 2.1.2.10). Catalysed by glycine cleavage system T protein (aminomethyltransferase): gcvT2 (STAQ_49600).
3. Dihydrolipoylprotein => Lipoylprotein. Dihydrolipoylprotein + NAD+ <=> Lipoylprotein + NADH + H+ (R03815, EC 1.8.1.4). Catalysed by dihydrolipoyl dehydrogenase: STAQ_43200, STAQ_16280, STAQ_23710.
4. From the substrate of step 2: Glycine + Tetrahydrofolate => Ammonia + 5,10-Methylenetetrahydrofolate. Glycine + Tetrahydrofolate + NAD+ <=> 5,10-Methylenetetrahydrofolate + Ammonia + CO2 + NADH + H+ (R01221, EC 1.4.1.27). Catalysed by glycine cleavage system P protein (glycine dehydrogenase) subunit 1: gcvPA; glycine cleavage system P protein (glycine dehydrogenase) subunit 2: STAQ_49630; dihydrolipoyl dehydrogenase: STAQ_43200, STAQ_16280, STAQ_23710; glycine cleavage system T protein (aminomethyltransferase): gcvT2; glycine cleavage system H protein: gcvH (STAQ_49610).

[Reaction sequence 4 (genes listed for only part of it)]
1. Betaine => N,N-Dimethylglycine. Reaction R13016. No gene is listed for this step.
2. N,N-Dimethylglycine => Sarcosine. Reaction R01564 or R01565 or R13028. No gene is listed for this step.
3. Sarcosine => Glycine. Sarcosine + H2O + Oxygen <=> Glycine + Formaldehyde + Hydrogen peroxide (R00610, EC 1.5.3.1). Catalysed by sarcosine oxidase, subunit alpha: soxA_3 (STAQ_42110), soxA_2 (STAQ_25390); sarcosine oxidase, subunit beta: STAQ_42090, soxB_2 (STAQ_25410); sarcosine oxidase, subunit delta: soxD_2 (STAQ_42100), soxD_1 (STAQ_25400); sarcosine oxidase, subunit gamma: STAQ_42120, soxG-1 (STAQ_25380). Alternatively: Sarcosine + Tetrahydrofolate + Oxygen <=> Glycine + 5,10-Methylenetetrahydrofolate + Hydrogen peroxide (R12967, EC 1.5.3.24). Catalysed by sarcosine oxidase, subunit alpha: soxA_3, soxA_2; sarcosine oxidase, subunit beta: STAQ_42090, soxB_2; sarcosine oxidase, subunit delta: soxD_2, soxD_1; sarcosine oxidase, subunit gamma: STAQ_42120, soxG-1.
4. Glycine <=> L-Serine. 5,10-Methylenetetrahydrofolate + Glycine + H2O <=> Tetrahydrofolate + L-Serine (R00945, EC 2.1.2.1). Catalysed by glycine hydroxymethyltransferase: STAQ_39830, glyA (STAQ_22080).
5. L-Serine => Pyruvate. L-Serine <=> Pyruvate + Ammonia (R00220, EC 4.3.1.19). Catalysed by threonine dehydratase: STAQ_08550, STAQ_14630, STAQ_15630, STAQ_21860, STAQ_30420.

[Further reactions]
  L-Threonine <=> Glycine. L-Threonine <=> Glycine + Acetaldehyde (R00751, EC 4.1.2.48). Catalysed by threonine aldolase: STAQ_00980, STAQ_03450, STAQ_30670, STAQ_35350.
  Aminoacetone => Methylglyoxal. Aminoacetone + H2O + Oxygen <=> Methylglyoxal + Ammonia + Hydrogen peroxide (R02529, EC 1.4.3.21, 1.4.3.4). Catalysed by monoamine oxidase: STAQ_33470; primary-amine oxidase: STAQ_21100.
  Glycine <=> Glyoxylate. Glycine + 2-Oxoglutarate <=> Glyoxylate + L-Glutamate (R00372, EC 2.6.1.44). Catalysed by alanine-glyoxylate transaminase / serine-glyoxylate transaminase / serine-pyruvate transaminase: STAQ_14940, STAQ_28930.
  Glycine => 5-Aminolevulinate. Succinyl-CoA + Glycine <=> 5-Aminolevulinate + CoA + CO2 (R00830, EC 2.3.1.37). Catalysed by 5-aminolevulinate synthase: hemA_2 (STAQ_42700).
  Glycine <=> L-Allothreonine. L-Allothreonine <=> Glycine + Acetaldehyde (R06171, EC 4.1.2.48). Catalysed by threonine aldolase: STAQ_00980, STAQ_03450, STAQ_30670, STAQ_35350.
  L-Allothreonine => L-2-Amino-3-oxobutanoic acid. L-Allothreonine + NADP+ <=> L-2-Amino-3-oxobutanoic acid + NADPH + H+ (R10851, EC 1.1.1.381). Catalysed by 3-hydroxy acid dehydrogenase / malonic semialdehyde reductase: STAQ_23530.
  L-Threonine => 2-Oxobutanoate. L-Threonine <=> 2-Oxobutanoate + Ammonia (R00996, EC 4.3.1.19). Catalysed by threonine dehydratase: STAQ_08550, STAQ_14630, STAQ_15630, STAQ_21860, STAQ_30420.
  L-Serine <=> Hydroxypyruvate. L-Serine + Pyruvate <=> Hydroxypyruvate + L-Alanine (R00585, EC 2.6.1.51). Catalysed by alanine-glyoxylate transaminase / serine-glyoxylate transaminase / serine-pyruvate transaminase: STAQ_14940, STAQ_28930.
  L-Serine <=> Glycine. L-Serine + Glyoxylate <=> Hydroxypyruvate + Glycine (R00588, EC 2.6.1.45). Catalysed by alanine-glyoxylate transaminase / serine-glyoxylate transaminase / serine-pyruvate transaminase: STAQ_14940, STAQ_28930.
  L-Serine <=> D-Serine (R00589, EC 5.1.1.10). Catalysed by amino-acid racemase: STAQ_32640.
  D-Serine <=> Pyruvate. D-Serine <=> Pyruvate + Ammonia (R00221, EC 4.3.1.18). Catalysed by D-serine dehydratase: STAQ_16820.
  L-Serine => Phosphatidylserine. CDP-diacylglycerol + L-Serine <=> CMP + Phosphatidylserine (R01800, EC 2.7.8.8). Catalysed by CDP-diacylglycerol---serine O-phosphatidyltransferase: STAQ_05960.
  L-Serine => L-Tryptophan. L-Serine + Indoleglycerol phosphate <=> L-Tryptophan + D-Glyceraldehyde 3-phosphate + H2O (R02722, EC 4.2.1.20). Catalysed by tryptophan synthase alpha chain: trpA (STAQ_00450); tryptophan synthase beta chain: trpB_1 (STAQ_00440); tryptophan synthase beta chain: trpB_2 (STAQ_07450).
  D-Glycerate <=> Hydroxypyruvate. D-Glycerate + NAD+ <=> Hydroxypyruvate + NADH + H+ (R01388, EC 1.1.1.81). Catalysed by glyoxylate/hydroxypyruvate reductase: STAQ_46240, STAQ_02460.
  D-Glycerate <=> Hydroxypyruvate. D-Glycerate + NADP+ <=> Hydroxypyruvate + NADPH + H+ (R01392, EC 1.1.1.79, 1.1.1.81). Catalysed by glyoxylate/hydroxypyruvate reductase: STAQ_46240, STAQ_02460.
  D-Glycerate => 2-Phospho-D-glycerate. D-Glycerate + ATP <=> 2-Phospho-D-glycerate + ADP (R08572, EC 2.7.1.165). Catalysed by glycerate 2-kinase: STAQ_38090.
  2-Phospho-D-glycerate <=> 3-Phospho-D-glycerate (R01518, EC 5.4.2.11, 5.4.2.12). Catalysed by 2,3-bisphosphoglycerate-independent phosphoglycerate mutase: gpmI (STAQ_42310); 2,3-bisphosphoglycerate-dependent phosphoglycerate mutase: STAQ_48290.

Name of this pathway: Glycine, serine and threonine metabolism - Allostella sp. ATCC 35155
KEGG pathway stel00260
Class: Metabolism > Amino acid metabolism

[Modules complete in this genome]
  Serine biosynthesis, glycerate-3P => serine (M00020)
  Threonine biosynthesis, aspartate => homoserine => threonine (M00018)
  Glycine cleavage system (M00621)
